A KEGG organism pathway
Organism: Ruminococcus bovis (Prokaryotes > Bacteria > Clostridia > Ruminococcus)
Genes are placed on KEGG's reference pathway by orthology. The organism may not use every step.

Interactions and regulation (reference wiring, genes placed by orthology)
* nifS/E5Z56_06460 [iscS] activates thiF.
* nifS/E5Z56_06460 [iscS] activates thiI.

Genes
* E5Z56_06460: cysteine desulfurase [K04487; EC 2.8.1.7]
* nifS (E5Z56_02710): cysteine desulfurase NifS [K04487; EC 2.8.1.7]
* mnmA (E5Z56_03790): tRNA 2-thiouridine(34) synthase MnmA [K00566; EC 2.8.1.13]
* thiF (E5Z56_09505): thiazole biosynthesis adenylyltransferase ThiF [K21029; EC 2.7.7.80]
* thiI (E5Z56_06465): tRNA 4-thiouridine(8) synthase ThiI [K03151; EC 2.8.1.4]
* thiS (E5Z56_09500): sulfur carrier protein ThiS [K03154]
* thiS (E5Z56_11430): sulfur carrier protein ThiS [K03154]
* E5Z56_09510: M67 family metallopeptidase [K21140; EC 3.13.1.6]

This pathway is Sulfur relay system - Ruminococcus bovis.
KEGG pathway ruj04122
Class: Genetic Information Processing > Folding, sorting and degradation
